Pathway: Sesquiterpenoid and triterpenoid biosynthesis - Lysinibacillus sp. B2A1
KEGG pathway lyb00909
Organism: Lysinibacillus sp. B2A1 (Prokaryotes > Bacteria > Bacilli > Lysinibacillus)
Projected from a reference pathway through KEGG orthologs, so not all of it need apply to this organism.
Class: Metabolism > Metabolism of terpenoids and polyketides

Reactions
- trans,trans-Farnesyl diphosphate => Presqualene diphosphate. 2 trans,trans-Farnesyl diphosphate <=> Diphosphate + Presqualene diphosphate (R00702, EC 2.5.1.21). Catalysed by farnesyl-diphosphate farnesyltransferase: C3943_09785.
- Presqualene diphosphate => Squalene. Presqualene diphosphate + NADPH + H+ <=> Diphosphate + Squalene + NADP+ (R02872, EC 2.5.1.21). Catalysed by farnesyl-diphosphate farnesyltransferase: C3943_09785.
